# Coenzyme metabolism > tetrahydrofolate metabolism > tetrahydrofolate deformylase (PURU)

Organism: Panicum hallii
Source: MapMan bin assignment (PLAZA 5.0)

Genes assigned to this bin (2):
- Pahal.1G293400
- Pahal.9G641301

Identifier: 7.5.9
Parent bin: Coenzyme metabolism > tetrahydrofolate metabolism
